Lipoprotein biosynthesis (diacylglyceryl transfer) in Humitalea rosea

Class: Protein modification. Proteins placed by automatic annotation (unreviewed entries).

Member: phosphatidylglycerol--prolipoprotein diacylglyceryl transferase (EC 2.5.1.145). Genes: lgt (C8P66_111156, A0A2W7IIF1)
  L-cysteinyl-[prolipoprotein] + a 1,2-diacyl-sn-glycero-3-phospho-(1'-sn-glycerol) = an S-1,2-diacyl-sn-glyceryl-L-cysteinyl-[prolipoprotein] + sn-glycerol 1-phosphate + H(+) [RHEA:56712]
